Alanine and Aspartate Metabolism in Heliobacterium modesticaldum Ice1 Ice1 ATCC 51547
Subsystem of EMBL GEMs Heliobacterium modesticaldum Ice1 Ice1 ATCC 51547, a genome-scale metabolic model of Heliobacterium modesticaldum Ice1 Ice1 ATCC 51547. It holds 6 reactions and 9 genes.
The model file names no subsystems; reactions are grouped by the subsystem or pathway that their identifiers have in BiGG, VMH, KEGG or MetaCyc, so a group may be only a fragment of its pathway.

reaction | equation | compartment | EC | gene rule | PMID
Alanine racemase | L-Alanine <-> D-Alanine | cytosol | 5.1.1.1 | WP_012282782.1 or WP_049754034.1 | -
L-alanine transaminase | 2-Oxoglutarate + L-Alanine <-> L-Glutamate + Pyruvate | cytosol | 2.6.1.2 | WP_012283431.1 | -
Aspartate transaminase | 2-Oxoglutarate + L-Aspartate <-> L-Glutamate + Oxaloacetate | cytosol | 2.6.1.1 | WP_012281785.1 or WP_012282103.1 or WP_012283431.1 or WP_041315020.1 | -
E L-alanine-alpha-keto acid aminotransferase | L-Alanine + Oxaloacetate <-> L-Aspartate + Pyruvate | cytosol | 2.6.1.12 | WP_012282232.1 | -
Asparagine synthase (glutamine-hydrolysing) | L-Aspartate + ATP + L-Glutamine + H2O -> AMP + L-Asparagine + L-Glutamate + H+ + Diphosphate | cytosol | 6.3.5.4 | WP_012281454.1 | -
L-aspartate oxidase | L-Aspartate + H2O + O2 -> Hydrogen peroxide + Ammonium + Oxaloacetate | cytosol | 1.4.3.2 | WP_012282405.1 | -